Organism: Pan troglodytes

Ligands in cell-cell communication lists:
1. HLA-A: listed by ConnectomeDB2025; inferred from the human pair; PMID 8617928
2. IGSF8: listed by ConnectomeDB2025; inferred from the human pair; PMID 38657602
3. PATR-F: listed by ConnectomeDB2025; inferred from the human pair; PMID 27455421
4. TAFA2: listed by ConnectomeDB2025; inferred from the human pair; PMID 36178190

Receptor: KIR2DL3